Menaquinone biosynthesis in Paenibacillus lentus

Class: Quinol/quinone metabolism. Proteins placed by automatic annotation (unreviewed entries).

Sub-pathway: menaquinol from 1,4-dihydroxy-2-naphthoate
Step 2 of 2: demethylmenaquinone methyltransferase (EC 2.1.1.163). Genes: menG (EIM92_14220, A0A3Q8SBV6)
  a 2-demethylmenaquinol + S-adenosyl-L-methionine = a menaquinol + S-adenosyl-L-homocysteine + H(+) [RHEA:42640]

Not placed at a step:
Member: futalosine hydrolase (EC 3.2.2.26). Genes: mqnB (EIM92_16975, A0A3S8RX25)
  futalosine + H2O = dehypoxanthine futalosine + hypoxanthine [RHEA:25904]
Member: aminodeoxyfutalosine synthase (EC 2.5.1.120). Genes: mqnE (EIM92_08800, A0A3S8RU04)
  3-[(1-carboxyvinyl)-oxy]benzoate + S-adenosyl-L-methionine + H2O = 6-amino-6-deoxyfutalosine + hydrogencarbonate + L-methionine + H(+) [RHEA:33075]
Member: cyclic dehypoxanthinyl futalosine synthase (EC 1.21.98.1). Genes: mqnC (EIM92_20120, A0A3Q8SDJ2)
  dehypoxanthine futalosine + S-adenosyl-L-methionine = cyclic dehypoxanthinylfutalosinate + 5'-deoxyadenosine + L-methionine + H(+) [RHEA:33083]
Member: 5,8-dihydroxy-2-naphthoate synthase (EC 4.1.99.29). Genes: mqnD (EIM92_16980, A0A3Q8SEX0)
  cyclic dehypoxanthinylfutalosinate = 1,4-dihydroxy-6-naphthoate + dihydroxyacetone [RHEA:33087]
Member: chorismate dehydratase (EC 4.2.1.151). Genes: mqnA (EIM92_14235, A0A3Q8SBW5)
  chorismate = 3-[(1-carboxyvinyl)-oxy]benzoate + H2O [RHEA:40051]
Other members. Genes: menA (EIM92_05825, A0A3Q8SA15), EIM92_05850 (A0A3S8RRX9)
